Alanine, aspartate and glutamate metabolism - Campylobacter cuniculorum
KEGG pathway ccun00250
Organism: Campylobacter cuniculorum (Prokaryotes > Bacteria > Campylobacterota > Campylobacter)
Derived from the reference map by orthology, which does not show that the pathway is active here.
Class: Metabolism > Amino acid metabolism

[Reactions]
* L-Glutamate <=> Ammonia + 2-Oxoglutarate. L-Glutamate + NADP+ + H2O <=> 2-Oxoglutarate + Ammonia + NADPH + H+ (R00248, EC 1.4.1.13, 1.4.1.4). Catalysed by glutamate dehydrogenase (NADP+): gdhA (CCUN_0532); glutamate synthase (NADPH) large chain: gltB (CCUN_1835); glutamate synthase (NADPH) small chain: gltD (CCUN_1403).
* L-Glutamine + 2-Oxoglutarate => L-Glutamate. 2 L-Glutamate + NADP+ <=> L-Glutamine + 2-Oxoglutarate + NADPH + H+ (R00114, EC 1.4.1.13). Catalysed by glutamate synthase (NADPH) large chain: gltB; glutamate synthase (NADPH) small chain: gltD.
* L-Glutamate => L-Glutamine. ATP + L-Glutamate + Ammonia <=> ADP + Orthophosphate + L-Glutamine (R00253, EC 6.3.1.2). Catalysed by glutamine synthetase: glnA (CCUN_0854).
* L-Glutamine => Ammonia + L-Glutamate. L-Glutamine + H2O <=> L-Glutamate + Ammonia (R00256, EC 3.5.1.2, 6.3.5.5). Catalysed by carbamoyl-phosphate synthase large subunit: carB (CCUN_0043); carbamoyl-phosphate synthase small subunit: carA (CCUN_1429); phosphoribosylformylglycinamidine synthase subunit PurQ / glutaminase: purQ (CCUN_0314).
* L-Glutamine => Carbamoyl phosphate. 2 ATP + L-Glutamine + HCO3- + H2O <=> 2 ADP + Orthophosphate + L-Glutamate + Carbamoyl phosphate (R00575, EC 6.3.5.5). Catalysed by carbamoyl-phosphate synthase large subunit: carB; carbamoyl-phosphate synthase small subunit: carA.
* L-Glutamine => D-Glucosamine 6-phosphate. L-Glutamine + D-Fructose 6-phosphate <=> L-Glutamate + D-Glucosamine 6-phosphate (R00768, EC 2.6.1.16). Catalysed by glutamine---fructose-6-phosphate transaminase (isomerizing): glmS (CCUN_1425).
* L-Glutamine => 5-Phosphoribosylamine. 5-Phosphoribosylamine + Diphosphate + L-Glutamate <=> L-Glutamine + 5-Phospho-alpha-D-ribose 1-diphosphate + H2O (R01072, EC 2.4.2.14). Catalysed by amidophosphoribosyltransferase: purF (CCUN_0832).
* (S)-1-Pyrroline-5-carboxylate <=> L-Glutamate. (S)-1-Pyrroline-5-carboxylate + NAD+ + 2 H2O <=> L-Glutamate + NADH + H+ (R00707, EC 1.2.1.88). Catalysed by RHH-type transcriptional regulator, proline utilization regulon repressor / proline dehydrogenase / delta 1-pyrroline-5-carboxylate dehydrogenase: putA (CCUN_1457).
* (S)-1-Pyrroline-5-carboxylate <=> L-Glutamate. (S)-1-Pyrroline-5-carboxylate + NADP+ + 2 H2O <=> L-Glutamate + NADPH + H+ (R00708, EC 1.2.1.88). Catalysed by RHH-type transcriptional regulator, proline utilization regulon repressor / proline dehydrogenase / delta 1-pyrroline-5-carboxylate dehydrogenase: putA.
* L-Aspartate <=> Oxaloacetate. L-Aspartate + 2-Oxoglutarate <=> Oxaloacetate + L-Glutamate (R00355, EC 2.6.1.1). Catalysed by aspartate aminotransferase: aspB (CCUN_0907).
* L-Asparagine => L-Aspartate. L-Asparagine + H2O <=> L-Aspartate + Ammonia (R00485, EC 3.5.1.1). Catalysed by L-asparaginase: ansB (CCUN_1865).
* L-Aspartate => Fumarate. L-Aspartate <=> Fumarate + Ammonia (R00490, EC 4.3.1.1). Catalysed by aspartate ammonia-lyase: aspA (CCUN_0677).
* L-Aspartate => N6-(1,2-Dicarboxyethyl)-AMP. GTP + IMP + L-Aspartate <=> GDP + Orthophosphate + N6-(1,2-Dicarboxyethyl)-AMP (R01135, EC 6.3.4.4). Catalysed by adenylosuccinate synthase: purA (CCUN_1435).
* N6-(1,2-Dicarboxyethyl)-AMP => Fumarate. N6-(1,2-Dicarboxyethyl)-AMP <=> Fumarate + AMP (R01083, EC 4.3.2.2). Catalysed by adenylosuccinate lyase: purB (CCUN_1852).
* L-Aspartate => N-Carbamoyl-L-aspartate. Carbamoyl phosphate + L-Aspartate <=> Orthophosphate + N-Carbamoyl-L-aspartate (R01397, EC 2.1.3.2). Catalysed by aspartate carbamoyltransferase catalytic subunit: pyrB (CCUN_1043).
* L-Aspartate => N-(L-Arginino)succinate. ATP + L-Citrulline + L-Aspartate <=> AMP + Diphosphate + N-(L-Arginino)succinate (R01954, EC 6.3.4.5). Catalysed by argininosuccinate synthase: argG (CCUN_1193).
* N-(L-Arginino)succinate => Fumarate. N-(L-Arginino)succinate <=> Fumarate + L-Arginine (R01086, EC 4.3.2.1). Catalysed by argininosuccinate lyase: argH (CCUN_0913).
